Nucleotides and nucleic acids in Varibaculum timonense Marseille P3369
Subsystem of EMBL GEMs Varibaculum timonense Marseille P3369, a genome-scale metabolic model of Varibaculum timonense Marseille P3369. It holds 6 reactions and 2 genes.
The model file names no subsystems; reactions are grouped by the subsystem or pathway that their identifiers have in BiGG, VMH, KEGG or MetaCyc, so a group may be only a fragment of its pathway.

reaction | equation | compartment | EC | gene rule | PMID
3NUCLE1: 3  nucleotidase  3  AMP | H2O + 3'-AMP => Adenosine + Phosphate | cytosol | 3.1.3.6 | WP_080913251.1 | -
3NUCLE2: 3  nucleotidase  3  UMP | H2O + 3'-UMP => Phosphate + Uridine | cytosol | 3.1.3.6 | WP_080913251.1 | -
3NUCLE3: 3  nucleotidase  3  cMP | H2O + 3'-cmp => Cytidine + Phosphate | cytosol | 3.1.3.6 | WP_080913251.1 | -
3NUCLE4: 3  nucleotidase  guanosine 3  phosphate | H2O + 3'-GMP => Guanosine + Phosphate | cytosol | 3.1.3.6 | WP_080913251.1 | -
PRAIS_1: Phosphoribosylaminoimidazole synthetase | ATP + 2-(Formamido)-N1-(5-phospho-D-ribosyl)acetamidine => ADP + 5-amino-1-(5-phospho-D-ribosyl)imidazole + H+ + Phosphate | cytosol | 6.3.3.1 | WP_080913720.1 | -
URIC: Uricase | 2 H2O + O2 + Urate => Allantoin + CO2 + Hydrogen peroxide | cytosol | 1.7.3.3 | - | -

Genes: WP_080913251.1, WP_080913720.1